Organism: Sus scrofa
Source: Rat Genome Database Pathway Ontology annotations
Evidence codes: ISO sequence orthology

Genes annotated directly: ISO from SMPDB (30):
BCKDHA OXCT1 ACADSB BCAT1 HIBCH ACADS MCCC1 PCCA AUH PCCB ACAA2 HMGCS2 HIBADH ACAT1 HMGCL AOX1 ACADM ACAD8 IVD BCKDHB MCEE ABAT MCCC2 DBT ALDH2
ALDH6A1 MMUT DLD ECHS1 HSD17B10

Pathway: 3-hydroxyisobutyric aciduria pathway
A rare condition resulting from possible alterations in amino acid metabolism for which the causative genes are a matter of debate.
Identifier: PW:0002569
Parent terms: is a inborn error of amino acid metabolism pathway
